Organism: Duganella alba. Proteins placed by automatic annotation (unreviewed entries).

Member: D-alanine--D-alanine ligase (EC 6.3.2.4). Genes: ddl (GJ697_08580, A0A6L5QDQ6)
  2 D-alanine + ATP = D-alanyl-D-alanine + ADP + phosphate + H(+) [RHEA:11224]
Member: UDP-N-acetylmuramate dehydrogenase (EC 1.3.1.98). Genes: murB (GJ697_22805, A0A6L5QLV6)
  UDP-N-acetyl-alpha-D-muramate + NADP(+) = UDP-N-acetyl-3-O-(1-carboxyvinyl)-alpha-D-glucosamine + NADPH + H(+) [RHEA:12248]
Member: glutamate racemase (EC 5.1.1.3). Genes: murI (GJ697_16740, A0A6L5QID3)
  L-glutamate = D-glutamate [RHEA:12813]
Member: UDP-N-acetylmuramoyl-L-alanine--D-glutamate ligase (EC 6.3.2.9). Genes: murD (GJ697_08600, A0A6L5QEC3)
  UDP-N-acetyl-alpha-D-muramoyl-L-alanine + D-glutamate + ATP = UDP-N-acetyl-alpha-D-muramoyl-L-alanyl-D-glutamate + ADP + phosphate + H(+) [RHEA:16429]
Member: UDP-N-acetylglucosamine 1-carboxyvinyltransferase (EC 2.5.1.7). Genes: murA (GJ697_15550, A0A6L5QHP7)
  phosphoenolpyruvate + UDP-N-acetyl-alpha-D-glucosamine = UDP-N-acetyl-3-O-(1-carboxyvinyl)-alpha-D-glucosamine + phosphate [RHEA:18681]
Member: UDP-N-acetylmuramate--L-alanine ligase (EC 6.3.2.8). Genes: murC (GJ697_08585, A0A6L5QDQ8)
  UDP-N-acetyl-alpha-D-muramate + L-alanine + ATP = UDP-N-acetyl-alpha-D-muramoyl-L-alanine + ADP + phosphate + H(+) [RHEA:23372]
Member: UDP-N-acetylmuramoyl-L-alanyl-D-glutamate--2,6-diaminopimelate ligase (EC 6.3.2.13). Genes: murE (GJ697_08615, A0A6L5QFL9)
  UDP-N-acetyl-alpha-D-muramoyl-L-alanyl-D-glutamate + meso-2,6-diaminopimelate + ATP = UDP-N-acetyl-alpha-D-muramoyl-L-alanyl-gamma-D-glutamyl-meso-2,6-diaminopimelate + ADP + phosphate + H(+) [RHEA:23676]
Member: peptidoglycan glycosyltransferase (EC 2.4.99.28). Genes: pbpC (GJ697_06590, A0A6L5QCM9), ftsW (GJ697_08595, A0A6L5QDS0), GJ697_09405 (A0A6L5QE87), rodA (GJ697_17660, A0A6L5QJ05), rodA (GJ697_17665, A0A6L5QJJ6), GJ697_18630 (A0A6L5QK17), mtgA (GJ697_26440, A0A6L5QNJ7), GJ697_24975 (A0A6L5QP95)
  [GlcNAc-(1->4)-Mur2Ac(oyl-L-Ala-gamma-D-Glu-L-Lys-D-Ala-D-Ala)](n)-di-trans,octa-cis-undecaprenyl diphosphate + beta-D-GlcNAc-(1->4)-Mur2Ac(oyl-L-Ala-gamma-D-Glu-L-Lys-D-Ala-D-Ala)-di-trans,octa-cis-undecaprenyl diphosphate = [GlcNAc-(1->4)-Mur2Ac(oyl-L-Ala-gamma-D-Glu-L-Lys-D-Ala-D-Ala)](n+1)-di-trans,octa-cis-undecaprenyl diphosphate + di-trans,octa-cis-undecaprenyl diphosphate + H(+) [RHEA:23708]
Member: UDP-N-acetylmuramoyl-tripeptide--D-alanyl-D-alanine ligase (EC 6.3.2.10). Genes: murF (GJ697_08610, A0A6L5QE37)
  D-alanyl-D-alanine + UDP-N-acetyl-alpha-D-muramoyl-L-alanyl-gamma-D-glutamyl-meso-2,6-diaminopimelate + ATP = UDP-N-acetyl-alpha-D-muramoyl-L-alanyl-gamma-D-glutamyl-meso-2,6-diaminopimeloyl-D-alanyl-D-alanine + ADP + phosphate + H(+) [RHEA:28374]
Member: phospho-N-acetylmuramoyl-pentapeptide-transferase (EC 2.7.8.13). Genes: mraY (GJ697_08605, A0A6L5QE00)
  UDP-N-acetyl-alpha-D-muramoyl-L-alanyl-gamma-D-glutamyl-meso-2,6-diaminopimeloyl-D-alanyl-D-alanine + di-trans,octa-cis-undecaprenyl phosphate = di-trans,octa-cis-undecaprenyl diphospho-N-acetyl-alpha-D-muramoyl-L-alanyl-D-glutamyl-meso-2,6-diaminopimeloyl-D-alanyl-D-alanine + UMP [RHEA:28386]
Member: undecaprenyldiphospho-muramoylpentapeptide beta-N-acetylglucosaminyltransferase (EC 2.4.1.227). Genes: murG (GJ697_08590, A0A6L5QDQ2)
  di-trans,octa-cis-undecaprenyl diphospho-N-acetyl-alpha-D-muramoyl-L-alanyl-D-glutamyl-meso-2,6-diaminopimeloyl-D-alanyl-D-alanine + UDP-N-acetyl-alpha-D-glucosamine = di-trans,octa-cis-undecaprenyl diphospho-[N-acetyl-alpha-D-glucosaminyl-(1->4)]-N-acetyl-alpha-D-muramoyl-L-alanyl-D-glutamyl-meso-2,6-diaminopimeloyl-D-alanyl-D-alanine + UDP + H(+) [RHEA:31227]
Other members. Genes: ftsI (GJ697_08620, A0A6L5QF40), GJ697_10485 (A0A6L5QGY2), mrdA (GJ697_17655, A0A6L5QIN6), mrdA (GJ697_17670, A0A6L5QIV2), GJ697_21675 (A0A6L5QL50), murJ (GJ697_24555, A0A6L5QMT5), GJ697_26020 (A0A6L5QNN4)

Pathway: peptidoglycan biosynthesis (cell wall biogenesis) in Duganella alba.
